Menaquinone biosynthesis in Periweissella fabalis

Class: Quinol/quinone metabolism. Proteins placed by automatic annotation (unreviewed entries).

Sub-pathway: menaquinol from 1,4-dihydroxy-2-naphthoate
Step 2 of 2: demethylmenaquinone methyltransferase (EC 2.1.1.163). Genes: menG (HF964_08075, A0A7X6N508)
  a 2-demethylmenaquinol + S-adenosyl-L-methionine = a menaquinol + S-adenosyl-L-homocysteine + H(+) [RHEA:42640]

Not placed at a step:
Member: o-succinylbenzoate--CoA ligase (EC 6.2.1.26). Genes: menE (HF964_04755, A0A7X6N3J6)
  2-succinylbenzoate + ATP + CoA = 2-succinylbenzoyl-CoA + AMP + diphosphate [RHEA:17009]
Member: 2-succinyl-5-enolpyruvyl-6-hydroxy-3-cyclohexene-1-carboxylic-acid synthase (EC 2.2.1.9). Genes: menD (HF964_04560, A0A7X6S2J2)
  isochorismate + 2-oxoglutarate + H(+) = 5-enolpyruvoyl-6-hydroxy-2-succinyl-cyclohex-3-ene-1-carboxylate + CO2 [RHEA:25593]
Member: 2-succinyl-6-hydroxy-2,4-cyclohexadiene-1-carboxylate synthase (EC 4.2.99.20). Genes: menH (HF964_04565, A0A7X6S3D0)
  5-enolpyruvoyl-6-hydroxy-2-succinyl-cyclohex-3-ene-1-carboxylate = (1R,6R)-6-hydroxy-2-succinyl-cyclohexa-2,4-diene-1-carboxylate + pyruvate [RHEA:25597]
Member: 1,4-dihydroxy-2-naphthoyl-CoA synthase (EC 4.1.3.36). Genes: menB (HF964_04750, A0A7X6N1H9)
  2-succinylbenzoyl-CoA + H(+) = 1,4-dihydroxy-2-naphthoyl-CoA + H2O [RHEA:26562]
Other members. Genes: menC (HF964_04570, A0A7X6N2F8)
